Adenosylcobalamin biosynthesis in Streptomyces acidicola

Class: Cofactor biosynthesis. Proteins placed by automatic annotation (unreviewed entries).

Sub-pathway: adenosylcobalamin from cob(II)yrinate a,c-diamide
Step 2 of 7: corrinoid adenosyltransferase (EC 2.5.1.17). Genes: FPZ41_13355 (A0A5N8WQ01)
  2 cob(II)alamin + reduced [electron-transfer flavoprotein] + 2 ATP = 2 adenosylcob(III)alamin + 2 triphosphate + oxidized [electron-transfer flavoprotein] + 3 H(+) [RHEA:28671]
  2 cob(II)yrinate a,c diamide + reduced [electron-transfer flavoprotein] + 2 ATP = 2 adenosylcob(III)yrinate a,c-diamide + 2 triphosphate + oxidized [electron-transfer flavoprotein] + 3 H(+) [RHEA:11528]
Step 5 of 7: adenosylcobinamide-phosphate guanylyltransferase (EC 2.7.7.62); adenosylcobinamide kinase (EC 2.7.1.156). Genes: FPZ41_37945 (A0A5N8X619)
  adenosylcob(III)inamide phosphate + GTP + H(+) = adenosylcob(III)inamide-GDP + diphosphate [RHEA:22712]
  adenosylcob(III)inamide + GTP = adenosylcob(III)inamide phosphate + GDP + H(+) [RHEA:15765]
  adenosylcob(III)inamide + ATP = adenosylcob(III)inamide phosphate + ADP + H(+) [RHEA:15769]
Step 7 of 7: adenosylcobinamide-GDP ribazoletransferase (EC 2.7.8.26). Genes: cobS (FPZ41_37970, A0A5N8X3A7)
  alpha-ribazole 5'-phosphate + adenosylcob(III)inamide-GDP = adenosylcob(III)alamin 5'-phosphate + GMP + H(+) [RHEA:23560]
  alpha-ribazole + adenosylcob(III)inamide-GDP = adenosylcob(III)alamin + GMP + H(+) [RHEA:16049]

Not placed at a step:
Other members. Genes: cbiE (FPZ41_09010, A0A5N8WN93), cobD (FPZ41_37465, A0A5N8X2Z9), cobQ (FPZ41_37470, A0A5N8X3T1), FPZ41_41895 (A0A5N8X5J8), cbiE (FPZ41_42290, A0A5N8X5T1), cobI (FPZ41_42280, A0A5N8X5T6), cobM (FPZ41_42285, A0A5N8X604), cobJ (FPZ41_42295, A0A5N8X6T2), FPZ41_42300 (A0A5N8X8E1)
